Organism: Castanea mollissima
Source: PlantRegMap (part 8 of 8)

Genes with the motif in their promoter, continued:
maker-scaffold12173-augustus-gene-0.10, g52399, snap_masked-scaffold18865-abinit-gene-0.1, g31797, g17234, maker-scaffold02509-augustus-gene-0.21, g72214, g11086, augustus_masked-scaffold05398-abinit-gene-0.4, g66974, g77131, g779, g72847, g49571, maker-scaffold01767-augustus-gene-0.29, maker-scaffold25027-snap-gene-0.6, maker-scaffold03218-snap-gene-0.23, maker-scaffold00550-augustus-gene-0.37, augustus_masked-scaffold11645-abinit-gene-0.1, g14077, g27810, maker-scaffold04765-snap-gene-0.14, g74509, maker-scaffold06432-augustus-gene-0.15, maker-scaffold00156-augustus-gene-0.29,
augustus_masked-scaffold03940-abinit-gene-0.2, augustus_masked-scaffold02946-abinit-gene-0.1, maker-scaffold05357-snap-gene-0.19, g29523, maker-scaffold05033-augustus-gene-0.14, g2921, maker-scaffold00483-augustus-gene-0.30, g16441, g9569, g48698, augustus_masked-scaffold03248-abinit-gene-0.0, maker-scaffold15629-snap-gene-0.6, g17777, g6383, g27748, g63658, g25179, maker-scaffold01727-augustus-gene-0.32, g37143, maker-scaffold28713-snap-gene-0.2, g28561, snap_masked-scaffold14059-abinit-gene-0.3, maker-scaffold02135-augustus-gene-0.28, g69369, augustus_masked-scaffold00454-abinit-gene-1.6,
maker-scaffold16049-augustus-gene-0.9, maker-scaffold01273-snap-gene-0.34, augustus_masked-scaffold08962-abinit-gene-0.1, snap_masked-scaffold02359-abinit-gene-0.19, g49487, g6608, g6140, maker-scaffold20208-snap-gene-0.4, augustus_masked-scaffold00132-abinit-gene-0.12, g8289, augustus_masked-scaffold32185-abinit-gene-0.1, maker-scaffold01188-snap-gene-0.34, maker-scaffold00124-snap-gene-0.34, augustus_masked-scaffold22862-abinit-gene-0.0, augustus_masked-scaffold01849-abinit-gene-0.2, g40193, maker-scaffold17153-snap-gene-0.3, g17047, g37004, g22708, g33350, maker-scaffold07041-snap-gene-0.3, g72223, g62530, g77643,
g42736, g46708, maker-scaffold07851-snap-gene-0.9, snap_masked-scaffold17216-abinit-gene-0.1, g17546, snap_masked-scaffold16925-abinit-gene-0.5, g36324, augustus_masked-scaffold20930-abinit-gene-0.4, g27201, maker-scaffold03967-snap-gene-0.20, g13594, g71434, augustus_masked-scaffold06683-abinit-gene-0.5, maker-scaffold00979-augustus-gene-0.29, augustus_masked-scaffold02601-abinit-gene-0.1, g45959, augustus_masked-scaffold16880-abinit-gene-0.2, maker-scaffold01452-augustus-gene-0.29, g1387, maker-scaffold00158-augustus-gene-0.43, g72822, g52730, g68249, g21918, maker-scaffold02367-augustus-gene-0.18,
g80286, g17099, g74949, maker-scaffold00618-augustus-gene-0.44, g72696, snap_masked-scaffold22934-abinit-gene-0.2, g36015, augustus_masked-scaffold12514-abinit-gene-0.1, g18743, maker-scaffold09200-augustus-gene-0.8, augustus_masked-scaffold02823-abinit-gene-0.3, maker-scaffold01674-snap-gene-0.34, maker-scaffold32434-snap-gene-0.3, g78623, g28743, g10020, g27413, g8614, g10609, g12967, g49606, g19760, maker-scaffold18121-snap-gene-0.4, maker-scaffold03527-snap-gene-0.23, g66420,
maker-scaffold02308-augustus-gene-0.26, g64574, g38002, maker-scaffold09280-snap-gene-0.9, g6014, g2985, maker-scaffold05055-snap-gene-0.10, g68890, augustus_masked-scaffold01491-abinit-gene-0.3, g354, g37593, maker-scaffold18048-augustus-gene-0.3, snap_masked-scaffold03212-abinit-gene-0.14, g36473, maker-scaffold05856-augustus-gene-0.13, snap_masked-scaffold07687-abinit-gene-0.7, g69002, snap_masked-scaffold27242-abinit-gene-0.1, g59151, g7254, g40912, g43857, augustus_masked-scaffold07329-abinit-gene-0.5, g17140, g34430,
maker-scaffold02654-snap-gene-0.40, g48209, g39653, g43006, maker-scaffold22718-snap-gene-0.6, g71256, maker-scaffold06179-snap-gene-0.14, g46759, g54625, g72058, maker-scaffold00902-snap-gene-0.52, g46769, maker-scaffold07994-snap-gene-0.18, augustus_masked-scaffold11995-abinit-gene-0.0, g53065, g54945, g64834, g50494, g21345, maker-scaffold01008-augustus-gene-0.43, maker-scaffold00410-augustus-gene-0.49, g58621, g4001, g69428, g22747,
g58756, maker-scaffold03600-snap-gene-0.18, augustus_masked-scaffold00123-abinit-gene-0.6, g75855, maker-scaffold04098-augustus-gene-0.14, snap_masked-scaffold03390-abinit-gene-0.20, maker-scaffold12295-snap-gene-0.9, g27742, g4399, augustus_masked-scaffold10669-abinit-gene-0.0, maker-scaffold01386-augustus-gene-0.47, g74370, maker-scaffold02248-augustus-gene-0.35, g76190, maker-scaffold08851-snap-gene-0.12, snap_masked-scaffold16913-abinit-gene-0.4, g27828, g43199, g27505, g9067, maker-scaffold01982-snap-gene-0.23, g371, g58725, augustus_masked-scaffold00245-abinit-gene-0.0, maker-scaffold18791-snap-gene-0.2,
augustus_masked-scaffold14716-abinit-gene-0.1, maker-scaffold02695-augustus-gene-0.26, g5564, g14706, g54750, g61119, g55069, g76681, maker-scaffold04026-augustus-gene-0.11, g69884, snap_masked-scaffold01717-abinit-gene-0.23, g52145, g13035, maker-scaffold00198-augustus-gene-1.25, maker-scaffold22854-augustus-gene-0.0, g78722, maker-scaffold02516-snap-gene-0.21, g54879, maker-scaffold10821-augustus-gene-0.7, maker-scaffold01386-augustus-gene-0.42, g59948, g32697, g51410, g74062, g43262,
g36363, g21773, snap_masked-scaffold36678-abinit-gene-0.4, g50053, g4588, g77540, g13690, augustus_masked-scaffold00662-abinit-gene-0.3, g69265, snap_masked-scaffold27663-abinit-gene-0.1, g80282, g33090, g3910, g16892, g2268, g52712, augustus_masked-scaffold00010-abinit-gene-0.4, maker-scaffold05119-augustus-gene-0.15, maker-scaffold00805-augustus-gene-0.57, augustus_masked-scaffold01293-abinit-gene-0.1, g15715, augustus_masked-scaffold05573-abinit-gene-0.1, g53542, g11614, maker-scaffold04347-augustus-gene-0.10,
snap_masked-scaffold01363-abinit-gene-0.18, maker-scaffold01730-augustus-gene-0.34, g8146, snap_masked-scaffold09659-abinit-gene-0.6, g38903, g2208, g706, g80316, g61061, g53370, maker-scaffold04269-augustus-gene-0.23, augustus_masked-scaffold25822-abinit-gene-0.0, g37880, augustus_masked-scaffold00723-abinit-gene-0.6, g67292, g75403, g37910, snap_masked-scaffold35224-abinit-gene-0.2, augustus_masked-scaffold13654-abinit-gene-0.0, augustus_masked-scaffold02650-abinit-gene-0.6, g71388, g17008, maker-scaffold13879-snap-gene-0.5, g22065, g33809,
g24869, augustus_masked-scaffold02493-abinit-gene-0.14, g10190, g78364, g71465, g67984, g28517, maker-scaffold04459-snap-gene-0.25, maker-scaffold17823-snap-gene-0.7, g75968, maker-scaffold11716-augustus-gene-0.7, g26877, g80108, g30452, maker-scaffold02730-augustus-gene-0.31, g31769, g10638, maker-scaffold05975-augustus-gene-0.13, augustus_masked-scaffold04465-abinit-gene-0.0, g59125, g55970, maker-scaffold01198-augustus-gene-0.28, augustus_masked-scaffold35835-abinit-gene-0.1, g20007, g13876,
maker-scaffold01099-augustus-gene-0.40, maker-scaffold11283-snap-gene-0.13, snap_masked-scaffold02185-abinit-gene-0.14, g33523, g33807, g37622, g51725, g29664, maker-scaffold01035-augustus-gene-0.31, maker-scaffold03404-snap-gene-0.37, g31002, g22517, g2937, g44512, g55610, g8325, g64342, g33053, g6762, g61457, g54877, augustus_masked-scaffold02300-abinit-gene-0.1, augustus_masked-scaffold01701-abinit-gene-0.2, g17013, g79782,
maker-scaffold01367-augustus-gene-0.38, maker-scaffold00229-snap-gene-1.27, g23032, g19741, g64173, maker-scaffold01202-augustus-gene-0.28, maker-scaffold03639-augustus-gene-0.18, g62370, augustus_masked-scaffold04735-abinit-gene-0.4, g35528, g25005, snap_masked-scaffold02567-abinit-gene-0.20, augustus_masked-scaffold00792-abinit-gene-0.11, g26414, augustus_masked-scaffold00443-abinit-gene-0.4, g6043, snap_masked-scaffold01720-abinit-gene-0.30, g64552, maker-scaffold08687-augustus-gene-0.3, maker-scaffold01157-augustus-gene-0.38, maker-scaffold13828-snap-gene-0.9, maker-scaffold13286-snap-gene-0.10, maker-scaffold05018-augustus-gene-0.21, maker-scaffold06551-augustus-gene-0.8, g51746,
maker-scaffold01695-snap-gene-0.26, g47167, augustus_masked-scaffold05949-abinit-gene-0.4, g49143, augustus_masked-scaffold04475-abinit-gene-0.5, augustus_masked-scaffold10239-abinit-gene-0.2, maker-scaffold02067-snap-gene-0.26, maker-scaffold00834-augustus-gene-0.36, g25544, g76662, g30121, maker-scaffold05403-augustus-gene-0.18, g31210, snap_masked-scaffold00227-abinit-gene-0.21, g58774, g1737, maker-scaffold18602-augustus-gene-0.5, g75513, g75985, maker-scaffold00042-augustus-gene-2.18, g69815, maker-scaffold01613-snap-gene-0.43, g20274, g74604, g64128,
snap_masked-scaffold05494-abinit-gene-0.7, snap_masked-scaffold00516-abinit-gene-0.18, maker-scaffold31914-snap-gene-0.3, g6196, g21329, g36296, g32261, g11238, g39561, snap_masked-scaffold02546-abinit-gene-0.14, g38365, maker-scaffold00303-snap-gene-0.53, maker-scaffold07261-snap-gene-0.9, maker-scaffold01600-augustus-gene-0.27, g4984, maker-scaffold07306-snap-gene-0.16, augustus_masked-scaffold04836-abinit-gene-0.2, maker-scaffold02070-snap-gene-0.33, g7873, g2599, augustus_masked-scaffold00044-abinit-gene-0.9, maker-scaffold01166-augustus-gene-0.29, g9233, g17525, g3662,
maker-scaffold25904-augustus-gene-0.2, g3632, g41617, augustus_masked-scaffold00012-abinit-gene-2.5, augustus_masked-scaffold06132-abinit-gene-0.0, augustus_masked-scaffold00952-abinit-gene-0.5, augustus_masked-scaffold01447-abinit-gene-0.6, g52713, maker-scaffold06051-augustus-gene-0.14, g56619, augustus_masked-scaffold05952-abinit-gene-0.1, g7786, maker-scaffold20276-augustus-gene-0.5, augustus_masked-scaffold08655-abinit-gene-0.1, snap_masked-scaffold02358-abinit-gene-0.11, g65169, g28176, maker-scaffold01259-augustus-gene-0.31, maker-scaffold05781-augustus-gene-0.17, maker-scaffold30004-augustus-gene-0.2, maker-scaffold03541-augustus-gene-0.16, augustus_masked-scaffold35720-abinit-gene-0.0, g7155, maker-scaffold01345-snap-gene-0.43, g6564,
maker-scaffold02991-snap-gene-0.30, g52688, g71166, g19176, maker-scaffold05738-augustus-gene-0.11, g60556, g23007, g80267, maker-scaffold06890-snap-gene-0.9, augustus_masked-scaffold30351-abinit-gene-0.0, g8355, g39062, maker-scaffold01206-snap-gene-0.26, augustus_masked-scaffold02485-abinit-gene-0.7, maker-scaffold03699-augustus-gene-0.9, g74402, g40406, augustus_masked-scaffold06831-abinit-gene-0.6, maker-scaffold10521-augustus-gene-0.8, g24023, maker-scaffold01672-augustus-gene-0.28, snap_masked-scaffold37722-abinit-gene-0.1, snap_masked-scaffold01610-abinit-gene-0.23, maker-scaffold01372-augustus-gene-0.33, maker-scaffold33748-snap-gene-0.3,
g62556, maker-scaffold06215-snap-gene-0.14, g77393, g80260, g9663, maker-scaffold24145-augustus-gene-0.3, g43689, g72717, g51023, g69268, maker-scaffold01818-augustus-gene-0.23, g71382, g4957, g17335, g26361, maker-scaffold22198-snap-gene-0.3, g36933, g20884, maker-scaffold05474-snap-gene-0.11, g13251, g43105, g76775, snap_masked-scaffold18818-abinit-gene-0.3, g78582, maker-scaffold03602-snap-gene-0.20,
g42555, maker-scaffold04564-augustus-gene-0.12, maker-scaffold22800-snap-gene-0.6, snap_masked-scaffold10177-abinit-gene-0.1, maker-scaffold28754-snap-gene-0.3, maker-scaffold14985-snap-gene-0.4, g51676, g61017, augustus_masked-scaffold02900-abinit-gene-0.6, g71122, g57396, g5004, g1507, g30359, g76531, g65131, g66918, g26702, g48908, g76104, g37774, g15246, maker-scaffold08580-snap-gene-0.12, maker-scaffold25930-snap-gene-0.4, g13781,
maker-scaffold18961-snap-gene-0.13, augustus_masked-scaffold09941-abinit-gene-0.0, g39271, augustus_masked-scaffold03435-abinit-gene-0.3, maker-scaffold03311-snap-gene-0.22, maker-scaffold06512-augustus-gene-0.10, g41946, maker-scaffold10986-snap-gene-0.12, maker-scaffold00824-augustus-gene-0.20, snap_masked-scaffold01342-abinit-gene-0.26, g53702, g6646, g36622, g68969, maker-scaffold01422-augustus-gene-0.25, g7073, snap_masked-scaffold24064-abinit-gene-0.1, augustus_masked-scaffold01349-abinit-gene-0.4, g17775, g60945, snap_masked-scaffold02422-abinit-gene-0.18, g43507, g73857, g32017, g36553,
g5518, snap_masked-scaffold00622-abinit-gene-0.48, augustus_masked-scaffold19964-abinit-gene-0.0, maker-scaffold18312-snap-gene-0.6, maker-scaffold00797-augustus-gene-0.23, maker-scaffold01628-augustus-gene-0.26, g26550, maker-scaffold04462-snap-gene-0.24, g77070, g8581, g13465, g59066, maker-scaffold05494-snap-gene-0.11, g24732, maker-scaffold01954-augustus-gene-0.26, augustus_masked-scaffold07462-abinit-gene-0.3, maker-scaffold01527-augustus-gene-0.27, maker-scaffold05232-snap-gene-0.20, maker-scaffold02254-snap-gene-0.22, maker-scaffold02530-snap-gene-0.34, augustus_masked-scaffold05863-abinit-gene-0.0, g25494, g59200, g64784, g37414,
g38097, augustus_masked-scaffold01515-abinit-gene-0.1, maker-scaffold00050-snap-gene-1.61, g5934, maker-scaffold01814-snap-gene-0.34, g5372, g27054, g79411, g52716, g11691, augustus_masked-scaffold01347-abinit-gene-0.12, g32827, g77841, g61788, augustus_masked-scaffold11397-abinit-gene-0.0, g72514, augustus_masked-scaffold23033-abinit-gene-0.0, g25231, g19218, g35488, g34310, g77168, g68225, g23173, g45349,
maker-scaffold12052-augustus-gene-0.5, g3574, g62505, g52809, g25021, maker-scaffold05863-snap-gene-0.18, g37832, g20894, g37753, augustus_masked-scaffold07650-abinit-gene-0.1, g38610, maker-scaffold03298-snap-gene-0.22, g6309, maker-scaffold05939-snap-gene-0.19, snap_masked-scaffold01671-abinit-gene-0.12, g63286, g63597, maker-scaffold01813-snap-gene-0.35, g33075, maker-scaffold00432-snap-gene-0.37, maker-scaffold08559-snap-gene-0.11, g8405, g50668, g35522, g613,
snap_masked-scaffold11840-abinit-gene-0.3, maker-scaffold04147-augustus-gene-0.18, g3197, maker-scaffold15261-snap-gene-0.11, g23747, maker-scaffold03402-augustus-gene-0.19, maker-scaffold18589-augustus-gene-0.2, g78756, g77099, g17686, g19704, augustus_masked-scaffold16702-abinit-gene-0.1, maker-scaffold06130-augustus-gene-0.11, g25425, g6950, maker-scaffold02421-augustus-gene-0.13, maker-scaffold01228-snap-gene-0.70, g2183, g8654, g76791, augustus_masked-scaffold05298-abinit-gene-0.4, augustus_masked-scaffold02330-abinit-gene-0.3, maker-scaffold01524-augustus-gene-0.26, g51451, augustus_masked-scaffold03506-abinit-gene-0.0,
g55073, augustus_masked-scaffold14621-abinit-gene-0.2, g32881, snap_masked-scaffold36134-abinit-gene-0.5, snap_masked-scaffold04212-abinit-gene-0.20, g30310, g36276, maker-scaffold06022-snap-gene-0.8, g58531, g15632, g36880, g1038, g57564, g66014, augustus_masked-scaffold00167-abinit-gene-1.5, g61383, maker-scaffold08071-augustus-gene-0.13, g22137, augustus_masked-scaffold01607-abinit-gene-0.0, augustus_masked-scaffold04809-abinit-gene-0.4, g12921, snap_masked-scaffold01953-abinit-gene-0.15, g2518, maker-scaffold00765-snap-gene-0.26, g33223,
g965, g24105, maker-scaffold02921-augustus-gene-0.25, g79678, maker-scaffold00380-snap-gene-0.34, g5918, g39239, snap_masked-scaffold01327-abinit-gene-0.18, g74223, maker-scaffold12904-augustus-gene-0.3, maker-scaffold17517-augustus-gene-0.4, maker-scaffold00256-augustus-gene-1.17, g27476, g17161, maker-scaffold21473-snap-gene-0.4, g21409, maker-scaffold02033-snap-gene-0.32, augustus_masked-scaffold12271-abinit-gene-0.2, snap_masked-scaffold06140-abinit-gene-0.9, g14230, maker-scaffold00136-snap-gene-0.36, g72108, maker-scaffold00894-augustus-gene-0.35, maker-scaffold04885-augustus-gene-0.16, augustus_masked-scaffold01223-abinit-gene-0.2,
augustus_masked-scaffold01775-abinit-gene-0.7, g4388, g79102, g69060, maker-scaffold00175-augustus-gene-0.37, g80204, g19896, maker-scaffold10812-augustus-gene-0.2, augustus_masked-scaffold08694-abinit-gene-0.2, augustus_masked-scaffold11743-abinit-gene-0.1, g74019, maker-scaffold08156-augustus-gene-0.10, maker-scaffold16039-snap-gene-0.5, maker-scaffold07045-augustus-gene-0.10, g37921, g20122, g32730, maker-scaffold00017-snap-gene-2.30, g51024, g12474, augustus_masked-scaffold26385-abinit-gene-0.0, augustus_masked-scaffold00676-abinit-gene-0.11, g14038, g10177, g22338,
g17847, maker-scaffold01616-snap-gene-0.25, maker-scaffold00396-augustus-gene-0.30, augustus_masked-scaffold06148-abinit-gene-0.2, augustus_masked-scaffold08702-abinit-gene-0.2, g7382, g66185, augustus_masked-scaffold06290-abinit-gene-0.0, g80199, g10024, g37676, g70576, g38091, maker-scaffold02194-augustus-gene-0.21, maker-scaffold01294-snap-gene-0.32, maker-scaffold00422-snap-gene-0.40, snap_masked-scaffold21379-abinit-gene-0.5, g51976, maker-scaffold01037-augustus-gene-0.40, snap_masked-scaffold04484-abinit-gene-0.8, g3060, augustus_masked-scaffold04346-abinit-gene-0.9, g41265, g50145, g77796,
g25612, maker-scaffold05508-augustus-gene-0.26, g36944, g21760, augustus_masked-scaffold04783-abinit-gene-0.4, maker-scaffold07887-augustus-gene-0.11, augustus_masked-scaffold04907-abinit-gene-0.3, g18535, maker-scaffold04747-snap-gene-0.17, g30237, augustus_masked-scaffold01229-abinit-gene-0.4, g20265, maker-scaffold03425-snap-gene-0.19, augustus_masked-scaffold05278-abinit-gene-0.7, g77198, augustus_masked-scaffold04654-abinit-gene-0.1, g70044, maker-scaffold00030-snap-gene-2.13, augustus_masked-scaffold07082-abinit-gene-0.0, maker-scaffold04127-augustus-gene-0.9, snap_masked-scaffold09683-abinit-gene-0.10, g37115, augustus_masked-scaffold05750-abinit-gene-0.6, g61902, g38749,
augustus_masked-scaffold00854-abinit-gene-0.9, g3406, maker-scaffold00303-augustus-gene-0.44, g74764, g68965, g2032, g61975, snap_masked-scaffold09034-abinit-gene-0.2, g76666, g46127, g77697, g48583, g79354, maker-scaffold27364-augustus-gene-0.3, maker-scaffold29045-augustus-gene-0.2, maker-scaffold01756-augustus-gene-0.23, augustus_masked-scaffold00644-abinit-gene-0.15, snap_masked-scaffold35392-abinit-gene-0.2, g1824, g58894, g67128, augustus_masked-scaffold01009-abinit-gene-0.18, augustus_masked-scaffold12998-abinit-gene-0.3, g73539, g73280,
maker-scaffold05498-augustus-gene-0.12, g5739, maker-scaffold03504-snap-gene-0.30, maker-scaffold16359-augustus-gene-0.7, maker-scaffold02340-snap-gene-0.37, g16641, g28026, g71634, g18233, g66210, g75648, augustus_masked-scaffold00503-abinit-gene-0.12, augustus_masked-scaffold04426-abinit-gene-0.6, g29698, maker-scaffold04889-snap-gene-0.33, g77274, maker-scaffold08106-snap-gene-0.9, maker-scaffold03831-snap-gene-0.19, g12162, g30356, g69854, g37178, g60166, g21084, g778,
g18932, g45189, maker-scaffold03075-augustus-gene-0.21, augustus_masked-scaffold10047-abinit-gene-0.0, g74796, g1031, snap_masked-scaffold04528-abinit-gene-0.8, g78040, augustus_masked-scaffold26754-abinit-gene-0.0, snap_masked-scaffold11803-abinit-gene-0.5, g5652, g73846, snap_masked-scaffold14677-abinit-gene-0.2, g67569, maker-scaffold00075-snap-gene-0.39, g22322, g13595, g22493, maker-scaffold02767-augustus-gene-0.24, maker-scaffold06628-augustus-gene-0.15, maker-scaffold06472-snap-gene-0.15, augustus_masked-scaffold03750-abinit-gene-0.6, g78617, maker-scaffold00834-snap-gene-0.40, augustus_masked-scaffold12323-abinit-gene-0.0,
augustus_masked-scaffold05222-abinit-gene-0.1, g63449, g28701, g78410, g1320, snap_masked-scaffold12566-abinit-gene-0.3, g25867, g55991, augustus_masked-scaffold00248-abinit-gene-1.4, g20600, g66828, g71676, g36611, maker-scaffold21413-augustus-gene-0.6, g80009, g80225, g43552, maker-scaffold09712-augustus-gene-0.11, g12347, g75644, g79228, augustus_masked-scaffold09978-abinit-gene-0.2, g32062, maker-scaffold01768-snap-gene-0.40, g8061,
augustus_masked-scaffold28128-abinit-gene-0.0, g47594, g73349, g5479, maker-scaffold07175-augustus-gene-0.11, maker-scaffold08092-snap-gene-0.19, g71348, g54188, snap_masked-scaffold36678-abinit-gene-0.2, maker-scaffold02941-snap-gene-0.19, g20305, augustus_masked-scaffold21752-abinit-gene-0.0, snap_masked-scaffold00472-abinit-gene-1.6, augustus_masked-scaffold01945-abinit-gene-0.11, g21011, g44371, snap_masked-scaffold00945-abinit-gene-0.26, augustus_masked-scaffold01014-abinit-gene-0.9, g40610, g63952, augustus_masked-scaffold08689-abinit-gene-0.0, g66539, g20356, maker-scaffold02841-snap-gene-0.29, augustus_masked-scaffold20810-abinit-gene-0.0,
maker-scaffold13544-snap-gene-0.7, maker-scaffold00149-augustus-gene-1.32, g47524, maker-scaffold00133-augustus-gene-1.20, maker-scaffold00002-augustus-gene-0.40, g66731, maker-scaffold01095-snap-gene-0.43, g3333, g55508, g41029, maker-scaffold05965-augustus-gene-0.12, maker-scaffold00938-augustus-gene-0.32, g3277, g79557, g20607, g71501, maker-scaffold10184-snap-gene-0.10, maker-scaffold01215-augustus-gene-0.36, g43427, g15542, g58221, g3576, g40906, g52440, augustus_masked-scaffold08677-abinit-gene-0.4,
maker-scaffold00761-snap-gene-0.53, g6964, g75557, g6807, maker-scaffold01452-augustus-gene-0.32, maker-scaffold00937-snap-gene-0.36, g37687, g54688, g71480, maker-scaffold07881-snap-gene-0.14, snap_masked-scaffold03694-abinit-gene-0.6, maker-scaffold01331-augustus-gene-0.27, g34834, snap_masked-scaffold33777-abinit-gene-0.4, g11889, maker-scaffold00490-snap-gene-0.44, g72402, augustus_masked-scaffold22025-abinit-gene-0.0, snap_masked-scaffold00092-abinit-gene-0.28, g54815, g13066, g77087, g69577, maker-scaffold08062-augustus-gene-0.10, g10891,
maker-scaffold01494-augustus-gene-0.32, augustus_masked-scaffold26238-abinit-gene-0.0, g60379, maker-scaffold01391-augustus-gene-0.13, augustus_masked-scaffold22496-abinit-gene-0.0, g47437, g74881, g37549, g77549, g59619, g2680, augustus_masked-scaffold26478-abinit-gene-0.2, maker-scaffold05396-augustus-gene-0.19, g63157, g55292, g43157, g26234, augustus_masked-scaffold05058-abinit-gene-0.3, g41160, g66211, maker-scaffold01324-augustus-gene-0.44, g39601, augustus_masked-scaffold05143-abinit-gene-0.2, g5233, g3268,
g38582, g53361, g6673, maker-scaffold12065-snap-gene-0.6, g63830, snap_masked-scaffold02019-abinit-gene-0.32, g39467, maker-scaffold01395-snap-gene-0.40, g42042, g13958, g76919, g74254, maker-scaffold02190-snap-gene-0.27, g30348, maker-scaffold20283-augustus-gene-0.2, g15650, maker-scaffold00067-augustus-gene-1.37, maker-scaffold04939-augustus-gene-0.20, maker-scaffold01663-augustus-gene-0.31, g15760, g17767, g11708, g6391, augustus_masked-scaffold10645-abinit-gene-0.0, g77665,
maker-scaffold14010-snap-gene-0.3, maker-scaffold04231-snap-gene-0.31, g24912, maker-scaffold05797-snap-gene-0.8, maker-scaffold00042-snap-gene-0.41, g32039, g76139, maker-scaffold01979-snap-gene-0.17, augustus_masked-scaffold09625-abinit-gene-0.1, g63388, augustus_masked-scaffold00103-abinit-gene-1.2, g30777, g12090, g30467, g78677, g40083, maker-scaffold00486-snap-gene-0.45, g45404, g8789, maker-scaffold02054-augustus-gene-0.26, maker-scaffold10472-augustus-gene-0.6, g58166, maker-scaffold02799-snap-gene-0.24, g78849, g78574,
maker-scaffold00078-snap-gene-0.50, g50188, g60874, maker-scaffold37437-snap-gene-0.6, g14293, g15114, g76112, g9628, g71021, g2322, maker-scaffold00051-snap-gene-1.46, g63369, maker-scaffold00079-augustus-gene-0.30, g75593, g62235, g10139, g54547, g2531, maker-scaffold11278-snap-gene-0.7, augustus_masked-scaffold05002-abinit-gene-0.2, g17252, augustus_masked-scaffold01287-abinit-gene-0.10, g69053, g26320, augustus_masked-scaffold09660-abinit-gene-0.0,
g1616, maker-scaffold37132-augustus-gene-0.2, g57898, g45119, g42481, g15030, maker-scaffold07093-augustus-gene-0.14, snap_masked-scaffold06717-abinit-gene-0.5, maker-scaffold00761-augustus-gene-0.50, maker-scaffold03368-augustus-gene-0.14, maker-scaffold02492-augustus-gene-0.23, g6613, g44904, g61789, maker-scaffold01396-augustus-gene-0.23, g5445, g22960, maker-scaffold02556-augustus-gene-0.15, maker-scaffold00306-augustus-gene-0.16, g38757, g45421, g5215, maker-scaffold12678-snap-gene-0.9, maker-scaffold00149-snap-gene-0.43, maker-scaffold00237-snap-gene-0.41,
g14783, maker-scaffold09228-snap-gene-0.11, augustus_masked-scaffold02500-abinit-gene-0.2, g63336, maker-scaffold20232-augustus-gene-0.3, g77338, snap_masked-scaffold09760-abinit-gene-0.4, maker-scaffold02940-augustus-gene-0.16, g22875, g40992, maker-scaffold05977-snap-gene-0.20

Regulon: maker-scaffold00548-augustus-gene-0.36 targets
